Pathway: Steroid degradation - Staphylococcus xylosus SMQ-121
KEGG pathway sxl00984
Organism: Staphylococcus xylosus SMQ-121 (Prokaryotes > Bacteria > Bacilli > Staphylococcus)
Derived from the reference map by orthology, which does not show that the pathway is active here.
Class: Metabolism > Xenobiotics biodegradation and metabolism

Reactions:
* 3-[(3aS,4S,5R,7aS)-5-Hydroxy-7a-methyl-1-oxooctahydro-1H-inden-4-yl]-3-oxopropanoyl-CoA => Acetyl-CoA + (3aS,4S,5R,7aS)-5-Hydroxy-7a-methyl-1-oxooctahydro-1H-indene-4-carboxyl-CoA. 3-[(3aS,4S,5R,7aS)-5-Hydroxy-7a-methyl-1-oxooctahydro-1H-inden-4-yl]-3-oxopropanoyl-CoA + CoA <=> (3aS,4S,5R,7aS)-5-Hydroxy-7a-methyl-1-oxooctahydro-1H-indene-4-carboxyl-CoA + Acetyl-CoA (R13479, EC 2.3.1.16). Catalysed by acetyl-CoA acyltransferase: SXYLSMQ121_2477.
* 9-Carboxy-6-methyl-3,7-dioxononanoyl-CoA => Acetyl-CoA + 7-Carboxy-4-methyl-5-oxoheptanoyl-CoA. 9-Carboxy-6-methyl-3,7-dioxononanoyl-CoA + CoA <=> 7-Carboxy-4-methyl-5-oxoheptanoyl-CoA + Acetyl-CoA (R13483, EC 2.3.1.16). Catalysed by acetyl-CoA acyltransferase: SXYLSMQ121_2477.
* 3,24-Dioxocholest-4-en-26-oyl-CoA => Propanoyl-CoA + 3-Oxochol-4-en-24-oyl-CoA. 3,24-Dioxocholest-4-en-26-oyl-CoA + CoA <=> 3-Oxochol-4-en-24-oyl-CoA + Propanoyl-CoA (R13467, EC 2.3.1.16). Catalysed by acetyl-CoA acyltransferase: SXYLSMQ121_2477.
* 3,22-Dioxochol-4-en-24-oyl-CoA => Acetyl-CoA + 3-Oxopregnene-20-carboxyl-CoA. 3,22-Dioxochol-4-en-24-oyl-CoA + CoA <=> 3-Oxopregnene-20-carboxyl-CoA + Acetyl-CoA (R13471, EC 2.3.1.16). Catalysed by acetyl-CoA acyltransferase: SXYLSMQ121_2477.
